Organism: Cytobacillus praedii. Proteins placed by automatic annotation (unreviewed entries).

Member: coproporphyrinogen III oxidase (coproporphyrin-forming) (EC 1.3.3.15). Genes: E0Y62_11370 (A0A4R1B2D6), hemY (E0Y62_06695, A0A4R1B2V4)
  coproporphyrinogen III + 3 O2 = coproporphyrin III + 3 H2O2 [RHEA:43436]
Member: coproporphyrin ferrochelatase (EC 4.99.1.9). Genes: hemH (E0Y62_06700, A0A4V2NUL1)
  Fe-coproporphyrin III + 2 H(+) = coproporphyrin III + Fe(2+) [RHEA:49572]

Pathway: protoheme biosynthesis (porphyrin-containing compound metabolism) in Cytobacillus praedii.
